A KEGG organism pathway
Organism: Jeotgalibaca dankookensis (Prokaryotes > Bacteria > Bacilli > Jeotgalibaca)
Derived from the reference map by orthology, which does not show that the pathway is active here.

[Interactions and regulation (reference wiring, genes placed by orthology)]
  Orthophosphate is linked to the complex of pstB3 + pstA2 + pstC + pstS2 (relation type not given).
  L-Glutamine is linked to the complex of artM_3 + glnP + glnH_1 (relation type not given).
  Taurine is linked to the complex of tauB + ssuC + tauA (relation type not given).
  Hemine is linked to the complex of hrtA_1 + BW727_100923 [hrtB] (relation type not given).
  Spermidine/Putrescine is linked to the complex of potA_1 + potB + ydcV_1 + potD_2 (relation type not given).
  Fe3+ is linked to the complex of sugC + potH_1 + potD_1 (relation type not given).
  L-Cystine is linked to the complex of yecS_1 + yckB (relation type not given).
  L-Arginine/L-Lysine/L-Histidine is linked to the complex of artP + glnM + artM_4/artM_5 (relation type not given).
  Ciprofloxacin/Norfloxacin/Moxifloxacin is linked to the complex of BW727_100752 [fluoroquinolone transport system ATP-binding protein] + BW727_100753 [fluoroquinolone transport system permease protein] + ybhR_1 (relation type not given).
  Maltose/Maltodextrin is linked to ugpC (relation type not given).
  Betaine/Choline/L-Proline is linked to the complex of opuAA + gbuB (relation type not given).
  Betaine/Choline/L-Proline is linked to the complex of yehX/opuCA_2 + yehY group (yehY, yehW, opuCB, opuCD) + yehZ/opuCC (relation type not given).
  Galactose oligosaccharide/Cyclomaltodextrin/Maltodextrin is linked to ugpC (relation type not given).
  L-Lysine is linked to the complex of artM_2 + yecS_2 + hisJ (relation type not given).
  L-Valine/L-Leucine/L-Isoleucine is linked to the complex of livF + lptB + livH_2 + livH_1 + BW727_100048 [livK] (relation type not given).
  Melibiose/Raffinose/Isomaltotriose is linked to ugpC (relation type not given).
  Mannitol/D-Sorbitol is linked to ugpC (relation type not given).
  D-Methionine is linked to the complex of metN + metP + metQ_1/nlpA (relation type not given).
  Sucrose/Maltose/alpha,alpha-Trehalose is linked to ugpC (relation type not given).
  Aldotetraouronic acid is linked to the complex of araQ_2/ycjP + yteP_1/yteP_2 + lipO/BW727_101957 [lplA] (relation type not given).
  Oligopeptide is linked to the complex of oppF_2 + oppD_2 + oppC + dppB_2 + dppE (relation type not given).
  N-Acetyl-D-glucosamine is linked to the complex of sugB + ugpA_2 + BW727_101350 [ngcE] (relation type not given).
  Cellobiose is linked to ugpC (relation type not given).
  alpha-1,5-L-Arabinobiose/alpha-1,5-L-Arabinotriose/alpha-1,5-L-Arabinotetraose is linked to ugpC (relation type not given).
  Chitobiose is linked to ugpC (relation type not given).
  Manganese is linked to the complex of fecE + mntB + mntA (relation type not given).
  D-Glucose/D-Mannose is linked to ugpC (relation type not given).
  Adenosine/Inosine/Uridine is linked to the complex of tmpC + BW727_100617 [nupC] + mglA_2 + mglC_2 (relation type not given).
  Zinc cation is linked to the complex of znuC + znuB + znuA (relation type not given).
  Methyl beta-D-galactoside is linked to the complex of mglA_1 + mglC_1 + mglB (relation type not given).
  AI-2/D-Ribose/D-Xylose is linked to the complex of rbsA_1/rbsA_2 + rbsC_1/rbsC_2 + rbsB_1/rbsB_2 (relation type not given).
  Biotin is linked to bioY (relation type not given).
  Biotin is linked to the complex of ecfT + ecfA1 + bioY + ecfA2 (relation type not given).

[Genes]
  tauA (BW727_100161): Taurine-binding periplasmic protein [K15551]
  ssuC (BW727_100160): Putative aliphatic sulfonates transport permease protein SsuC [K15552]
  tauB (BW727_100162): Taurine import ATP-binding protein TauB [K10831; EC 7.6.2.7]
  potD_1 (BW727_101011): Spermidine/putrescine-binding periplasmic protein [K02012]
  potH_1 (BW727_101009): Putrescine transport system permease protein PotH [K02011]
  sugC (BW727_101010): Trehalose import ATP-binding protein SugC [K02010; EC 7.2.2.7]
  potD_2 (BW727_101273): Spermidine/putrescine-binding periplasmic protein [K11069]
  ydcV_1 (BW727_101274): Inner membrane ABC transporter permease protein YdcV [K11070]
  potB (BW727_101275): Spermidine/putrescine transport system permease protein PotB [K11071]
  potA_1 (BW727_101276): Spermidine/putrescine import ATP-binding protein PotA [K11072; EC 7.6.2.11]
  gbuB (BW727_100204): Glycine betaine/carnitine transport permease protein GbuB [K02001, K02002]
  opuAA (BW727_100203): Glycine betaine transport ATP-binding protein OpuAA [K02000; EC 7.6.2.9]
  yehZ (BW727_100718): Glycine betaine-binding protein YehZ [K05845]
  opuCC (BW727_101787): Carnitine transport binding protein OpuCC [K05845]
  yehY (BW727_100719): Glycine betaine uptake system permease protein YehY [K05846]
  yehW (BW727_100721): Glycine betaine uptake system permease protein YehW [K05846]
  opuCB (BW727_101786): Carnitine transport permease protein OpuCB [K05846]
  opuCD (BW727_101788): Carnitine transport permease protein OpuCD [K05846]
  yehX (BW727_100720): Glycine betaine uptake system ATP-binding protein YehX [K05847; EC 7.6.2.9]
  opuCA_2 (BW727_101785): Carnitine transport ATP-binding protein OpuCA [K05847; EC 7.6.2.9]
  ugpC (BW727_101784): sn-glycerol-3-phosphate import ATP-binding protein UgpC [K10112; EC 7.5.2.-]
  lipO (BW727_101624): Lipoprotein LipO [K17318]
  BW727_101957: hypothetical protein [K17318]
  yteP_1 (BW727_101626): putative multiple-sugar transport system permease YteP [K17319]
  yteP_2 (BW727_101955): putative multiple-sugar transport system permease YteP [K17319]
  araQ_2 (BW727_101625): L-arabinose transport system permease protein AraQ [K17320]
  ycjP (BW727_101956): Inner membrane ABC transporter permease protein YcjP [K17320]
  BW727_101350: hypothetical protein [K10200]
  ugpA_2 (BW727_101349): sn-glycerol-3-phosphate transport system permease protein UgpA [K10201]
  sugB (BW727_101348): Trehalose transport system permease protein SugB [K10202]
  tmpC (BW727_100614): Membrane lipoprotein TmpC [K07335]
  mglC_2 (BW727_100616): Galactoside transport system permease protein MglC [K23535]
  BW727_100617: hypothetical protein [K23536]
  mglA_2 (BW727_100615): Galactose/methyl galactoside import ATP-binding protein MglA [K23537]
  rbsB_1 (BW727_100662): Ribose import binding protein RbsB [K10439]
  rbsB_2 (BW727_101152): Ribose import binding protein RbsB [K10439]
  rbsC_1 (BW727_100664): Ribose import permease protein RbsC [K10440]
  rbsC_2 (BW727_101153): Ribose import permease protein RbsC [K10440]
  rbsA_1 (BW727_100663): Ribose import ATP-binding protein RbsA [K10441; EC 7.5.2.7]
  rbsA_2 (BW727_101154): Ribose import ATP-binding protein RbsA [K10441; EC 7.5.2.7]
  rbsD (BW727_101155): D-ribose pyranase [K06726; EC 5.4.99.62]
  mglB (BW727_100186): D-galactose-binding periplasmic protein [K10540]
  mglC_1 (BW727_100188): Galactoside transport system permease protein MglC [K10541]
  mglA_1 (BW727_100187): Galactose/methyl galactoside import ATP-binding protein MglA [K10542; EC 7.5.2.11]
  pstS2 (BW727_100014): Phosphate-binding protein PstS 2 [K02040]
  pstC (BW727_100015): Phosphate transport system permease protein PstC [K02037]
  pstA2 (BW727_100016): Phosphate transport system permease protein PstA 2 [K02038]
  pstB3 (BW727_100017): Phosphate import ATP-binding protein PstB 3 [K02036; EC 7.3.2.1]
  glnH_1 (BW727_100031): Glutamine-binding periplasmic protein [K10036]
  glnP (BW727_100030): Glutamine transport system permease protein GlnP [K10037]
  artM_3 (BW727_101292): Arginine transport ATP-binding protein ArtM [K10038; EC 7.4.2.1]
  yckB (BW727_100180): putative ABC transporter extracellular-binding protein YckB [K02424]
  yecS_1 (BW727_100179): L-cystine transport system permease protein YecS [K10009]
  artP (BW727_101336): Arginine-binding extracellular protein ArtP [K23059]
  glnM (BW727_101339): putative glutamine ABC transporter permease protein GlnM [K17077]
  artM_4 (BW727_101337): Arginine transport ATP-binding protein ArtM [K23060; EC 7.4.2.1]
  artM_5 (BW727_101338): Arginine transport ATP-binding protein ArtM [K23060; EC 7.4.2.1]
  hisJ (BW727_100825): putative histidine-binding protein [K17073]
  yecS_2 (BW727_100824): L-cystine transport system permease protein YecS [K17074]
  artM_2 (BW727_100823): Arginine transport ATP-binding protein ArtM [K17076]
  BW727_100048: hypothetical protein [K01999]
  livH_1 (BW727_100049): High-affinity branched-chain amino acid transport system permease protein LivH [K01997]
  livH_2 (BW727_100050): High-affinity branched-chain amino acid transport system permease protein LivH [K01998]
  lptB (BW727_100051): Lipopolysaccharide export system ATP-binding protein LptB [K01995]
  livF (BW727_100052): High-affinity branched-chain amino acid transport ATP-binding protein LivF [K01996]
  metQ_1 (BW727_101703): D-methionine-binding lipoprotein MetQ [K02073]
  nlpA (BW727_101705): Lipoprotein 28 [K02073]
  metP (BW727_101702): Methionine import system permease protein MetP [K02072]
  metN (BW727_101701): Methionine import ATP-binding protein MetN [K02071]
  dppE (BW727_101548): Dipeptide-binding protein DppE [K15580]
  dppB_2 (BW727_101547): Dipeptide transport system permease protein DppB [K15581]
  oppC (BW727_101546): Oligopeptide transport system permease protein OppC [K15582]
  oppD_2 (BW727_101545): Oligopeptide transport ATP-binding protein OppD [K15583]
  oppF_2 (BW727_101544): Oligopeptide transport ATP-binding protein OppF [K10823]
  mntA (BW727_101140): Manganese-binding lipoprotein MntA [K19975]
  mntB (BW727_101141): Manganese transport system membrane protein MntB [K19976]
  fecE (BW727_101142): Fe(3+) dicitrate transport ATP-binding protein FecE [K19973; EC 7.2.2.5]
  znuA (BW727_101494): High-affinity zinc uptake system binding-protein ZnuA [K09815]
  znuB (BW727_101492): High-affinity zinc uptake system membrane protein ZnuB [K09816]
  znuC (BW727_101493): High-affinity zinc uptake system ATP-binding protein ZnuC [K09817; EC 7.2.2.20]
  bioY (BW727_101311): Biotin transporter BioY [K03523]
  ecfT (BW727_101437): Energy-coupling factor transporter transmembrane protein EcfT [K16785]
  ecfA1 (BW727_101439): Energy-coupling factor transporter ATP-binding protein EcfA1 [K16786; EC 7.-.-.-]
  ecfA2 (BW727_101438): Energy-coupling factor transporter ATP-binding protein EcfA2 [K16787; EC 7.-.-.-]
  BW727_101243: hypothetical protein [K11051]
  drrA_2 (BW727_101244): Daunorubicin/doxorubicin resistance ATP-binding protein DrrA [K11050]
  BW727_100923: putative ABC transporter permease [K09813]
  hrtA_1 (BW727_100922): Putative hemin import ATP-binding protein HrtA [K09814; EC 7.6.2.-]
  ybhR_1 (BW727_100754): Inner membrane transport permease YbhR [K16905]
  BW727_100753: hypothetical protein [K16906]
  BW727_100752: Fluoroquinolones export ATP-binding protein [K16907; EC 7.6.2.-]
  ftsX (BW727_100013): Cell division protein FtsX [K09811]
  ftsE_1 (BW727_100012): Cell division ATP-binding protein FtsE [K09812]
  ftsE_2 (BW727_101892): Cell division ATP-binding protein FtsE [K09812]
  yheI_1 (BW727_100197): putative multidrug resistance ABC transporter ATP-binding/permease protein YheI [K18889]
  yheI_2 (BW727_101511): putative multidrug resistance ABC transporter ATP-binding/permease protein YheI [K18889]
  BW727_101552: putative ABC transporter ATP-binding protein [K18889]
  yheH_1 (BW727_100198): putative multidrug resistance ABC transporter ATP-binding/permease protein YheH [K18890]
  yheH_2 (BW727_101510): putative multidrug resistance ABC transporter ATP-binding/permease protein YheH [K18890]
  BW727_101551: putative ABC transporter ATP-binding protein [K18890]
  bmrA (BW727_200001): Multidrug resistance ABC transporter ATP-binding/permease protein BmrA [K18104; EC 7.6.2.2]
  BW727_100503: putative ABC transporter ATP-binding protein [K18887]
  BW727_101112: putative ABC transporter ATP-binding protein [K18887]
  BW727_100504: putative ABC transporter ATP-binding protein [K18888]
  BW727_101111: putative ABC transporter ATP-binding protein [K18888]

The pathway described above: ABC transporters - Jeotgalibaca dankookensis
KEGG pathway jda02010
Class: Environmental Information Processing > Membrane transport
